L-histidine degradation into L-glutamate in Klebsiella indica

Class: Amino-acid degradation. Proteins placed by automatic annotation (unreviewed entries).

Sub-pathway: N-formimidoyl-L-glutamate from L-histidine
Step 1 of 3: histidine ammonia-lyase (EC 4.3.1.3). Genes: hutH (FE839_09605, A0A5R9LJC1)
  L-histidine = trans-urocanate + NH4(+) [RHEA:21232]
Step 2 of 3: urocanate hydratase (EC 4.2.1.49). Genes: hutU (FE839_02240, A0A5R9LNU5)
  4-imidazolone-5-propanoate = trans-urocanate + H2O [RHEA:13101]
Step 3 of 3: imidazolonepropionase (EC 3.5.2.7). Genes: hutI (FE839_02250, A0A5R9LQQ8)
  4-imidazolone-5-propanoate + H2O = N-formimidoyl-L-glutamate [RHEA:23660]
